Unassigned in Lelliottia amnigena
Subsystem of Lelliottia_amnigena_S16_bc16_testmultiplegenomes (TheMEMOLab/SalmonMicrobialGenomeAtlas_SMGA), a genome-scale metabolic model of Lelliottia amnigena. It holds 4 reactions and 3 genes.

- Propinol adenylate + Coenzyme A <-> AMP + proton + Propanoyl-CoA in the cytosol. Propinol Adenylate:Coa Ligase (AMP-Forming) Ec:6.2.1.17 Ec:6.2.1.1, encoded by Lelliottia_amnigena_S16_bc16__testmultiplegenomes.RAST.CDS.2076.
- ATP + D-glycerate -> 3-Phospho-D-glycerate + ADP + proton in the cytosol. ATP:(R)-Glycerate 3-Phosphotransferase Ec:2.7.1.31, encoded by Lelliottia_amnigena_S16_bc16__testmultiplegenomes.RAST.CDS.3423.
- Isocitrate + Nicotinamide adenine dinucleotide phosphate <-> oxalatosuccinate(3-) + proton + Nicotinamide adenine dinucleotide phosphate - reduced in the cytosol. Isocitrate:NADP+ Oxidoreductase (Decarboxylating) Ec:1.1.1.42, encoded by Lelliottia_amnigena_S16_bc16__testmultiplegenomes.RAST.CDS.621.
- oxalatosuccinate(3-) + proton -> 2-Oxoglutarate + Carbon dioxide in the cytosol. Oxalosuccinate:NADP+ Oxidoreductase (Decarboxylating) Ec:1.1.1.42, encoded by Lelliottia_amnigena_S16_bc16__testmultiplegenomes.RAST.CDS.621.

Genes: Lelliottia_amnigena_S16_bc16__testmultiplegenomes.RAST.CDS.621, Lelliottia_amnigena_S16_bc16__testmultiplegenomes.RAST.CDS.2076, Lelliottia_amnigena_S16_bc16__testmultiplegenomes.RAST.CDS.3423